# RNA processing > RNA modification > thiolation > CTU1-URM1 pathway > sulfur carrier protein (URM1)

Organism: Solanum lycopersicum
Source: MapMan bin assignment (PLAZA 5.0)

Genes assigned to this bin (1):
- LOC101266365 (ubiquitin-related modifier 1 homolog 1)

Identifier: 16.5.5.1.2
Parent bin: RNA processing > RNA modification > thiolation > CTU1-URM1 pathway
